Organism: Pseudokineococcus lusitanus. Proteins placed by automatic annotation (unreviewed entries).

Sub-pathway: UDP from UMP (UMPK route)
Step 1 of 1: UMP kinase (EC 2.7.4.22). Genes: pyrH (EDC03_1325, A0A3N1HMN5)
  UMP + ATP = UDP + ADP [RHEA:24400]

Sub-pathway: CTP from UDP
Step 2 of 2: CTP synthase (glutamine hydrolyzing) (EC 6.3.4.2). Genes: pyrG (EDC03_3273, A0A3N1G8T4)
  UTP + L-glutamine + ATP + H2O = CTP + L-glutamate + ADP + phosphate + 2 H(+) [RHEA:26426]
  UTP + NH4(+) + ATP = CTP + ADP + phosphate + 2 H(+) [RHEA:16597]
  L-glutamine + H2O = L-glutamate + NH4(+) [RHEA:15889]

Pathway: CTP biosynthesis via de novo pathway (pyrimidine metabolism) in Pseudokineococcus lusitanus.
